# Streptomycin biosynthesis - Mesorhizobium maamorense
KEGG pathway meor00521
Organism: Mesorhizobium maamorense (Prokaryotes > Bacteria > Alphaproteobacteria > Mesorhizobium)
The steps and any description are KEGG's general ones. This genome's genes are matched to them by orthology.
Only part of this genome's gene assignments is listed here.
Class: Metabolism > Biosynthesis of other secondary metabolites

Streptomycin is an aminocyclitol-aminoglycoside antibiotic produced by Streptomyces griseus. Streptomycin consists of aminocyclitol (streptidine), 6-deoxyhexose (streptose), and N-methyl-L-glucosamine moieties, which are formed by independent biosynthetic pathways. All of the moieties are derived from D-glucose. The streptidine moiety is synthesized via myo-inositol, which is then oxidized at C-1 and transaminated to give scyllo-inosamine. After phosphorylation, the compound is transamidinated by arginine. The same procedure is repeated at the C-3 position. The streptose moiety is made from D-glucose via a dTDP-glucose pathway. The exact biosynthetic route for the N-methyl-L-glucosamine moiety is unknown, though the biosynthetic gene cluster have been proposed.

Reactions:
dTDP-glucose => dTDP-4-oxo-6-deoxy-D-glucose. dTDP-glucose <=> dTDP-4-oxo-6-deoxy-D-glucose + H2O (R06513, EC 4.2.1.46). Catalysed by dTDP-glucose 4,6-dehydratase: rfbB (ACIU1A_06290).
dTDP-4-dehydro-beta-L-rhamnose => dTDP-L-rhamnose. dTDP-L-rhamnose + NADP+ <=> dTDP-4-dehydro-beta-L-rhamnose + NADPH + H+ (R02777, EC 1.1.1.133). Catalysed by dTDP-4-dehydrorhamnose reductase: rfbD (ACIU1A_06295).
myo-Inositol => 2,4,6/3,5-Pentahydroxycyclohexanone. myo-Inositol + NAD+ <=> 2,4,6/3,5-Pentahydroxycyclohexanone + NADH + H+ (R01183, EC 1.1.1.18). Catalysed by myo-inositol 2-dehydrogenase / D-chiro-inositol 1-dehydrogenase: iolG (ACIU1A_29635).
